One subsystem of AGORA2 Bacteroides rodentium JCM 16496, a genome-scale metabolic model of Bacteroides rodentium JCM 16496, version 2.01: 13 reactions and 20 genes.

1. aconitase (half-reaction A, Citrate hydro-lyase), EC 4.2.1.3
   Citrate ⇌ cis-Aconitate + H2O  (cytosol)
   Genes: unknown gene and (Bacteroides_rodentium_JCM_16496__.RAST.CDS.3425 or Bacteroides_rodentium_JCM_16496__.RAST.CDS.3424 or Bacteroides_rodentium_JCM_16496__.RAST.CDS.3426)
   MetaNetX MNXR443

2. aconitase (half-reaction B, Isocitrate hydro-lyase), EC 4.2.1.3
   cis-Aconitate + H2O ⇌ Isocitrate  (cytosol)
   Genes: (Bacteroides_rodentium_JCM_16496__.RAST.CDS.3425 or Bacteroides_rodentium_JCM_16496__.RAST.CDS.3424 or Bacteroides_rodentium_JCM_16496__.RAST.CDS.3426) and unknown gene
   MetaNetX MNXR30609

3. Oxaloacetate synthase, reversible, EC 2.3.3.1, 2.3.3.3, 4.1.3.7
   Citrate + CoA + H+ ⇌ Acetyl-CoA + H2O + Oxaloacetate  (cytosol)
   Genes: Bacteroides_rodentium_JCM_16496__.RAST.CDS.3429 or Bacteroides_rodentium_JCM_16496__.RAST.CDS.3428
   MetaNetX MNXR1298

4. Malate Dehydrogenase, EC 1.1.1.299, 1.1.1.37
   L-malate + NAD+ ⇌ H+ + NADH + Oxaloacetate  (cytosol)
   Genes: Bacteroides_rodentium_JCM_16496__.RAST.CDS.3560 or Bacteroides_rodentium_JCM_16496__.RAST.CDS.2724
   Rhea 21435; KEGG R00342; MetaNetX MNXR101439

5. phosphoenolpyruvate carboxykinase, EC 4.1.1.49
   ATP + Oxaloacetate ⇌ ADP + CO2 + Phosphoenolpyruvate  (cytosol)
   Genes: Bacteroides_rodentium_JCM_16496__.RAST.CDS.5121
   MetaNetX MNXR4383

6. 2-oxoglutarate synthase (rev), EC 1.2.7.3
   CO2 + Reduced ferredoxin + Succinyl-CoA ⇌ 2-Oxoglutarate + CoA + Oxidized ferredoxin + H+  (cytosol)
   Genes: (Bacteroides_rodentium_JCM_16496__.RAST.CDS.2695 or Bacteroides_rodentium_JCM_16496__.RAST.CDS.5126 or Bacteroides_rodentium_JCM_16496__.RAST.CDS.5125) or Bacteroides_rodentium_JCM_16496__.RAST.CDS.2691 or (Bacteroides_rodentium_JCM_16496__.RAST.CDS.2693 or Bacteroides_rodentium_JCM_16496__.RAST.CDS.2692 or Bacteroides_rodentium_JCM_16496__.RAST.CDS.5124) or Bacteroides_rodentium_JCM_16496__.RAST.CDS.2696
   MetaNetX MNXR84838

7. succinate dehyrdogenase, EC 1.3.99.1
   FADH2 + Ubiquinone-8 ⇌ FAD + Ubiquinol-8  (cytosol)
   Genes: Bacteroides_rodentium_JCM_16496__.RAST.CDS.4387 and Bacteroides_rodentium_JCM_16496__.RAST.CDS.4388
   MetaNetX MNXR84240

8. fumarate reductase, EC 1.3.99.1
   Fumarate + Menaquinol 8 → Menaquinone 8 + Succinate  (cytosol)
   Genes: Bacteroides_rodentium_JCM_16496__.RAST.CDS.4388 or (Bacteroides_rodentium_JCM_16496__.RAST.CDS.4387 and Bacteroides_rodentium_JCM_16496__.RAST.CDS.4388)
   MetaNetX MNXR26704

9. succinate dehydrogenase, EC 1.3.5.2
   FAD + Succinate ⇌ FADH2 + Fumarate  (cytosol)
   Genes: unknown gene and Bacteroides_rodentium_JCM_16496__.RAST.CDS.4387 and Bacteroides_rodentium_JCM_16496__.RAST.CDS.4388
   MetaNetX MNXR82874

10. fumarate reductase, EC 1.3.99.1
   2-Demethylmenaquinol 8 + Fumarate → 2-Demethylmenaquinone 8 + Succinate  (cytosol)
   Genes: Bacteroides_rodentium_JCM_16496__.RAST.CDS.4388 or (Bacteroides_rodentium_JCM_16496__.RAST.CDS.4388 and Bacteroides_rodentium_JCM_16496__.RAST.CDS.4387)
   MetaNetX MNXR69006

11. succinate dehydrogenase (irreversible), EC 1.3.5.2
   Ubiquinone-8 + Succinate → Fumarate + Ubiquinol-8  (cytosol)
   Genes: Bacteroides_rodentium_JCM_16496__.RAST.CDS.4388 or (Bacteroides_rodentium_JCM_16496__.RAST.CDS.4388 and Bacteroides_rodentium_JCM_16496__.RAST.CDS.4387)
   MetaNetX MNXR69008

12. fumarate reductase, EC 1.3.99.1
   Fumarate + Ubiquinol-8 → Ubiquinone-8 + Succinate  (cytosol)

13. Fumarase, EC 4.2.1.2
   Fumarate + H2O ⇌ L-malate  (cytosol)
   Genes: Bacteroides_rodentium_JCM_16496__.RAST.CDS.2478 or Bacteroides_rodentium_JCM_16496__.RAST.CDS.2477
   Rhea 12463; KEGG R01082; MetaNetX MNXR99705

Genes: Bacteroides_rodentium_JCM_16496__.RAST.CDS.3425, Bacteroides_rodentium_JCM_16496__.RAST.CDS.3424, Bacteroides_rodentium_JCM_16496__.RAST.CDS.3426, Bacteroides_rodentium_JCM_16496__.RAST.CDS.4388, Bacteroides_rodentium_JCM_16496__.RAST.CDS.4387, Bacteroides_rodentium_JCM_16496__.RAST.CDS.2478, Bacteroides_rodentium_JCM_16496__.RAST.CDS.2477, Bacteroides_rodentium_JCM_16496__.RAST.CDS.3560, Bacteroides_rodentium_JCM_16496__.RAST.CDS.2724, Bacteroides_rodentium_JCM_16496__.RAST.CDS.3429, Bacteroides_rodentium_JCM_16496__.RAST.CDS.3428, Bacteroides_rodentium_JCM_16496__.RAST.CDS.2695, Bacteroides_rodentium_JCM_16496__.RAST.CDS.5126, Bacteroides_rodentium_JCM_16496__.RAST.CDS.5125, Bacteroides_rodentium_JCM_16496__.RAST.CDS.2691, Bacteroides_rodentium_JCM_16496__.RAST.CDS.2693, Bacteroides_rodentium_JCM_16496__.RAST.CDS.2692, Bacteroides_rodentium_JCM_16496__.RAST.CDS.5124, Bacteroides_rodentium_JCM_16496__.RAST.CDS.2696, Bacteroides_rodentium_JCM_16496__.RAST.CDS.5121

Subsystem: Citric acid cycle